Organism: Thermaerobacter marianensis DSM 12885, genome GCF_000184705.1 (Clostridia); 3 of 6 orthologous groups of one pathway present.

- PpsA, Phosphoenolpyruvate synthase/pyruvate phosphate dikinase (COG0574; EC 2.7.9.1;EC 2.7.9.2): TMAR_RS10755 (WP_013496539.1, 896 aa)
- PckA, Phosphoenolpyruvate carboxykinase, ATP-dependent (COG1866; EC 4.1.1.49): TMAR_RS09605 (WP_013496314.1, 531 aa)
- SuhB, Archaeal fructose-1,6-bisphosphatase (COG0483; EC 3.1.3.11): TMAR_RS03985 (WP_013495199.1, 283 aa)
Not found in this genome: PckG (COG1274), Fbp (COG0158), FbpC (COG3855)

Pathway or system: Gluconeogenesis.
